Murein Recycling in Desulforegula conservatrix Mb1Pa
Subsystem of EMBL GEMs Desulforegula conservatrix Mb1Pa, a genome-scale metabolic model of Desulforegula conservatrix Mb1Pa. It holds 26 reactions and 18 genes.
The model file names no subsystems; reactions are grouped by the subsystem or pathway that their identifiers have in BiGG, VMH, KEGG or MetaCyc, so a group may be only a fragment of its pathway.

- L-alanine-L-glutamate + H2O -> L-Alanine + L-Glutamate in the cytosol. L-alanyl-gamma-L-glutamate peptidase (EC 3.4.13.18), encoded by WP_027359466.1.
- H2O + Two disacharide linked murein units, pentapeptide crosslinked tetrapeptide (A2pm->D-ala) (middle of chain) -> Two linked disacharide pentapeptide and tetrapeptide murein units (uncrosslinked, middle of chain) in the periplasm. Murein D,D-endopeptidase (murein5px4p) (periplasm), encoded by WP_051284284.1.
- H2O + Three disacharide linked murein units (tetrapeptide crosslinked tetrapeptide (A2pm->D-ala) & tetrapeptide corsslinked tetrapeptide (A2pm->D-ala)) (middle of chain) -> Three disacharide linked murein units (tetrapeptide crosslinked tetrapeptide (A2pm->D-ala), one uncrosslinked tetrapaptide) (middle of chain) in the periplasm. Murein D,D-endopeptidase (murein4px4px4p) (periplasm), encoded by WP_051284284.1.
- Three disacharide linked murein units (tetrapeptide crosslinked tetrapeptide (A2pm->D-ala), one uncrosslinked tetrapaptide) (middle of chain) -> N-Acetyl-D-glucosamine(anhydrous)N-Acetylmuramyl-tetrapeptide + Two disacharide linked murein units, tetrapeptide corsslinked tetrapeptide (A2pm->D-ala) (middle of chain) in the periplasm. Murein lytic transglycosylase (murein4px4p4p) (periplasm), encoded by WP_027358474.1 or WP_051283722.1 or WP_051284012.1 or WP_051284019.1 or WP_051284191.1 or WP_084156185.1 or WP_084156422.1.
- N-Acetyl-D-glucosamine(anhydrous)N-Acetylmuramyl-tetrapeptide + H2O -> L-alanine-D-glutamate-meso-2,6-diaminoheptanedioate-D-alanine + N-Acetyl-D-glucosamine(anhydrous)N-Acetylmuramic acid in the periplasm. N-Acetyl-D-glucosamine(anhydrous)N-Acetylmuramyl-tetrapeptide amidase (periplasm), encoded by WP_051284245.1.
- ATP [cytosol] + H2O [cytosol] + L-alanine-D-glutamate-meso-2,6-diaminoheptanedioate-D-alanine [periplasm] -> L-alanine-D-glutamate-meso-2,6-diaminoheptanedioate-D-alanine [cytosol] + ADP [cytosol] + H+ [cytosol] + Phosphate [cytosol]. Tetrapeptide (LalaDgluMdapDala) transport via ABC system (periplasm), no gene assigned.
- L-alanine-D-glutamate-meso-2,6-diaminoheptanedioate-D-alanine + ATP + UDP-N-acetylmuramate -> ADP + H+ + Phosphate + UDP-N-acetylmuramoyl-L-alanyl-D-gamma-glutamyl-meso-2,6-diaminopimelate-D-alanine in the cytosol. UDP-N-acetylmuramate:L-alanyl-gamma-D-glutamyl-meso-diaminopimelate-D-alanine ligase, encoded by WP_035277217.1.
- H2O + UDP-N-acetylmuramoyl-L-alanyl-D-gamma-glutamyl-meso-2,6-diaminopimelate-D-alanine -> D-Alanine + UDP-N-acetylmuramoyl-L-alanyl-D-gamma-glutamyl-meso-2,6-diaminopimelate in the cytosol. UDP-N-acetylmuramoyl-L-alanyl-D-gamma-glutamyl-meso-2,6-diaminopimelate-D-alanine L,D-carboxypeptidase, no gene assigned.
- N-Acetyl-D-glucosamine(anhydrous)N-Acetylmuramyl-tetrapeptide [periplasm] + H+ [periplasm] -> N-Acetyl-D-glucosamine(anhydrous)N-Acetylmuramyl-tetrapeptide [cytosol] + H+ [cytosol]. GlcNAc-anhMurNAc tetrapeptide transport in via proton symport (periplasm), no gene assigned.
- N-Acetyl-D-glucosamine(anhydrous)N-Acetylmuramyl-tetrapeptide + H2O -> L-alanine-D-glutamate-meso-2,6-diaminoheptanedioate-D-alanine + N-Acetyl-D-glucosamine(anhydrous)N-Acetylmuramic acid in the cytosol. N-Acetyl-D-glucosamine(anhydrous)N-Acetylmuramyl-tetrapeptide amidase, encoded by WP_051284245.1.
- N-Acetyl-D-glucosamine(anhydrous)N-Acetylmuramic acid + H2O -> N-Acetyl-D-glucosamine + 1,6-anhydrous-N-Acetylmuramate in the cytosol. N-Acetyl-D-glucosamine(anhydrous)N-Acetylmuramyl beta -1,4-N-acetylglucosaminidase, encoded by WP_051283876.1.
- N-Acetyl-D-glucosamine + ATP -> N-Acetyl-D-glucosamine 6-phosphate + ADP + H+ in the cytosol. N-acetylglucosamine kinase (EC 2.7.1.59), no gene assigned.
- 1,6-anhydrous-N-Acetylmuramate + ATP + H2O -> N-acetylmuramate 6-phosphate + ADP + H+ in the cytosol. 1,6-anhydrous-N-Acetylmuramate kinase, no gene assigned.
- N-Acetyl-D-glucosamine(anhydrous)N-Acetylmuramyl-tetrapeptide + H2O -> N-Acetyl-D-glucosamine + 1,6-anhydrous-N-Acetylmuramyl-tetrapeptide in the cytosol. N-Acetyl-D-glucosamine(anhydrous)N-Acetylmuramyl-tetrapeptide beta -1,4-N-acetylglucosaminidase, encoded by WP_051283876.1.
- 1,6-anhydrous-N-Acetylmuramyl-tetrapeptide + H2O -> L-alanine-D-glutamate-meso-2,6-diaminoheptanedioate-D-alanine + 1,6-anhydrous-N-Acetylmuramate in the cytosol. Anhydrous-N-Acetylmuramyl-tetrapeptide amidase, encoded by WP_051284245.1.
- H2O + Two disacharide linked murein units, tetrapeptide corsslinked tetrapeptide (A2pm->D-ala) (middle of chain) -> Two linked disacharide tetrapeptide murein units (uncrosslinked, middle of chain) in the periplasm. Murein D,D-endopeptidase (murein4px4p) (periplasm), encoded by WP_051284284.1.
- Two linked disacharide tetrapeptide murein units (uncrosslinked, middle of chain) -> 2 N-Acetyl-D-glucosamine(anhydrous)N-Acetylmuramyl-tetrapeptide in the periplasm. Murein lytic transglycosylase (murein4p4p) (periplasm), encoded by WP_027358474.1 or WP_051283722.1 or WP_051284012.1 or WP_051284019.1 or WP_051284191.1 or WP_084156185.1 or WP_084156422.1.
- H2O + Two disacharide linked murein units, tripeptide crosslinked tripeptide (A2pm->A2pm) (middle of chain) -> Two linked disacharide tripeptide murein units (uncrosslinked, middle of chain) in the periplasm. Murein L,D-endopeptidase (murein3px3p) (periplasm), encoded by WP_027358032.1 or WP_027359015.1 or WP_035277046.1 or WP_051283949.1 or WP_051284259.1 or WP_084156457.1.
- Two linked disacharide tripeptide murein units (uncrosslinked, middle of chain) -> 2 N-Acetyl-D-glucosamine(anhydrous)N-Acetylmuramyl-tripeptide in the periplasm. Murein lytic transglycosylase (murein3p3p) (periplasm), encoded by WP_027358474.1 or WP_051283722.1 or WP_051284012.1 or WP_051284019.1 or WP_051284191.1 or WP_084156185.1 or WP_084156422.1.
- N-Acetyl-D-glucosamine(anhydrous)N-Acetylmuramyl-tripeptide [periplasm] + H+ [periplasm] -> N-Acetyl-D-glucosamine(anhydrous)N-Acetylmuramyl-tripeptide [cytosol] + H+ [cytosol]. GlcNAc-anhMurNAc tripeptide transport in via proton symport (periplasm), no gene assigned.
- N-Acetyl-D-glucosamine(anhydrous)N-Acetylmuramyl-tripeptide + H2O -> L-alanine-D-glutamate-meso-2,6-diaminoheptanedioate + N-Acetyl-D-glucosamine(anhydrous)N-Acetylmuramic acid in the cytosol. N-Acetyl-D-glucosamine(anhydrous)N-Acetylmuramyl-tripeptide amidase, encoded by WP_051284245.1.
- L-alanine-D-glutamate-meso-2,6-diaminoheptanedioate + ATP + UDP-N-acetylmuramate -> ADP + H+ + Phosphate + UDP-N-acetylmuramoyl-L-alanyl-D-gamma-glutamyl-meso-2,6-diaminopimelate in the cytosol. UDP-N-acetylmuramate:L-alanyl-gamma-D-glutamyl-meso-diaminopimelate ligase, encoded by WP_035277217.1.
- N-Acetyl-D-glucosamine(anhydrous)N-Acetylmuramyl-tripeptide + H2O -> N-Acetyl-D-glucosamine + 1,6-anhydrous-N-Acetylmuramyl-tripeptide in the cytosol. N-Acetyl-D-glucosamine(anhydrous)N-Acetylmuramyl-tripeptide beta -1,4-N-acetylglucosaminidase, encoded by WP_051283876.1.
- 1,6-anhydrous-N-Acetylmuramyl-tripeptide + H2O -> L-alanine-D-glutamate-meso-2,6-diaminoheptanedioate + 1,6-anhydrous-N-Acetylmuramate in the cytosol. Anhydrous-N-Acetylmuramyl-tripeptide amidase, encoded by WP_051284245.1.
- H2O + Two disacharide linked murein units, pentapeptide corsslinked tripeptide (A2pm->A2pm) (middle of chain) -> Two linked disacharide pentapeptide and tripeptide murein units (uncrosslinked, middle of chain) in the periplasm. Murein L,D-endopeptidase (murein5px3p) (periplasm), encoded by WP_027358032.1 or WP_027359015.1 or WP_035277046.1 or WP_051283949.1 or WP_051284259.1 or WP_084156457.1.
- Two linked disacharide tetrapeptide and tripeptide murein units (uncrosslinked, middle of chain) -> N-Acetyl-D-glucosamine(anhydrous)N-Acetylmuramyl-tripeptide + N-Acetyl-D-glucosamine(anhydrous)N-Acetylmuramyl-tetrapeptide in the periplasm. Murein lytic transglycosylase (murein4p3p) (periplasm), encoded by WP_027358474.1 or WP_051283722.1 or WP_051284012.1 or WP_051284019.1 or WP_051284191.1 or WP_084156185.1 or WP_084156422.1.

Genes: WP_051284245.1, WP_051283876.1, WP_027359466.1, WP_051284284.1, WP_027358032.1, WP_027359015.1, WP_035277046.1, WP_051283949.1, WP_051284259.1, WP_084156457.1, WP_027358474.1, WP_051283722.1, WP_051284012.1, WP_051284019.1, WP_051284191.1, WP_084156185.1, WP_084156422.1, WP_035277217.1